LPS core biosynthesis in Martinezella lusitana

Class: Bacterial outer membrane biogenesis. Proteins placed by automatic annotation (unreviewed entries).

Member: lipid IVA 3-deoxy-D-manno-octulosonic acid transferase (EC 2.4.99.12). Genes: GA0061101_101550 (A0A1C3U5J4), GR212_00830 (A0A6L9U1I5), GGD46_000120 (A0A7X0ILH4)
  lipid IVA (E. coli) + CMP-3-deoxy-beta-D-manno-octulosonate = alpha-Kdo-(2->6)-lipid IVA (E. coli) + CMP + H(+) [RHEA:28066]
